Organism: Homo sapiens

Components:
CALU (Calumenin, UniProt O43852)
WNT1 (Proto-oncogene Wnt-1, UniProt P04628)
ADM (Pro-adrenomedullin, UniProt P35318)
PPP6R3 (Serine/threonine-protein phosphatase 6 regulatory subunit 3, UniProt Q5H9R7)
PODN (Podocan, UniProt Q7Z5L7)
PASK (PAS domain-containing serine/threonine-protein kinase, UniProt Q96RG2)

hu.MAP: huMAP3_14025.1
Evidence: machine learning method evidence used in automatic assertion (ECO:0008004)

Complex: Predicted complex ADM-CALU-PASK-PODN and others
Complex Portal accession: CPX-17880